MapMan bin: Multi-process regulation > pyrophosphate homeostasis > proton-translocating pyrophosphatase (VHP1)
Species: Asparagus officinalis
Database: MapMan bin assignment (PLAZA 5.0)
Identifier: 27.6.3
Parent bin: Multi-process regulation > pyrophosphate homeostasis

Genes assigned to this bin (3):
- evm.TU.AsparagusV1_03.3127.V1.1
- evm.TU.AsparagusV1_05.3304.V1.1
- evm.TU.AsparagusV1_08.1622.V1.1
